Organism: Selaginella moellendorffii
Source: MapMan bin assignment (PLAZA 5.0)

Genes assigned to this bin (1):
- SMO271G0126

MapMan bin: Protein homeostasis > autophagy > initiation complex > accessory component ATG101
Identifier: 19.3.1.4
Parent bin: Protein homeostasis > autophagy > initiation complex
